A KEGG organism pathway
Organism: Arachidicoccus terrestris (Prokaryotes > Bacteria > Bacteroidota > Arachidicoccus)
Projected from a reference pathway through KEGG orthologs, so not all of it need apply to this organism.

## Reaction sequence 1
Step 1: Pyruvate + Thiamin diphosphate => 2-(alpha-Hydroxyethyl)thiamine diphosphate. Pyruvate + Thiamin diphosphate <=> 2-(alpha-Hydroxyethyl)thiamine diphosphate + CO2 (R00014, EC 1.2.4.1). Catalysed by pyruvate dehydrogenase E1 component subunit alpha: pdhA (K9M52_17265); pyruvate dehydrogenase E1 component subunit beta: K9M52_15000.
Step 2: 2-(alpha-Hydroxyethyl)thiamine diphosphate + Enzyme N6-(lipoyl)lysine <=> [Dihydrolipoyllysine-residue acetyltransferase] S-acetyldihydrolipoyllysine + Thiamin diphosphate (R03270, EC 1.2.4.1). Catalysed by pyruvate dehydrogenase E1 component subunit alpha: pdhA; pyruvate dehydrogenase E1 component subunit beta: K9M52_15000.
Step 3: [Dihydrolipoyllysine-residue acetyltransferase] S-acetyldihydrolipoyllysine <=> Acetyl-CoA + Enzyme N6-(dihydrolipoyl)lysine. Acetyl-CoA + Enzyme N6-(dihydrolipoyl)lysine <=> CoA + [Dihydrolipoyllysine-residue acetyltransferase] S-acetyldihydrolipoyllysine (R02569, EC 2.3.1.12). Catalysed by pyruvate dehydrogenase E2 component (dihydrolipoyllysine-residue acetyltransferase): K9M52_12385.
* Alternative to steps 1-3: Pyruvate => Acetyl-CoA. Pyruvate + CoA + NAD+ <=> Acetyl-CoA + CO2 + NADH + H+ (R00209, EC 1.2.1.104). Catalysed by pyruvate dehydrogenase E1 component subunit alpha: pdhA; pyruvate dehydrogenase E1 component subunit beta: K9M52_15000; dihydrolipoyl dehydrogenase: lpdA (K9M52_02240); pyruvate dehydrogenase E2 component (dihydrolipoyllysine-residue acetyltransferase): K9M52_12385.
Step 4: Enzyme N6-(dihydrolipoyl)lysine <=> Enzyme N6-(lipoyl)lysine. Enzyme N6-(dihydrolipoyl)lysine + NAD+ <=> Enzyme N6-(lipoyl)lysine + NADH + H+ (R07618, EC 1.8.1.4). Catalysed by dihydrolipoyl dehydrogenase: lpdA.

## Reaction sequence 2 (genes listed for only part of it)
Step 1: Phosphoenolpyruvate => Oxaloacetate. Orthophosphate + Oxaloacetate <=> H2O + Phosphoenolpyruvate + CO2 (R00345, EC 4.1.1.31). Catalysed by phosphoenolpyruvate carboxylase: K9M52_15980.
Step 2: Oxaloacetate <=> (S)-Malate. Reaction R00343. No gene is listed for this step.
Step 3: (S)-Malate <=> Pyruvate + CO2. (S)-Malate + NADP+ <=> Pyruvate + CO2 + NADPH + H+ (R00216, EC 1.1.1.40). Catalysed by malate dehydrogenase (oxaloacetate-decarboxylating)(NADP+): K9M52_16220.
Step 4: Pyruvate <=> Phosphoenolpyruvate. Reaction R00206. No gene is listed for this step.

## Further reactions
* Pyruvate <=> Phosphoenolpyruvate. ATP + Pyruvate + H2O <=> AMP + Phosphoenolpyruvate + Orthophosphate (R00199, EC 2.7.9.2). Catalysed by pyruvate, water dikinase: ppsA (K9M52_01155).
* Phosphoenolpyruvate => Pyruvate. ATP + Pyruvate <=> ADP + Phosphoenolpyruvate (R00200, EC 2.7.1.40). Catalysed by pyruvate kinase: pyk (K9M52_13665).
* Acetate <=> Acetyl adenylate. ATP + Acetate <=> Diphosphate + Acetyl adenylate (R00316, EC 6.2.1.1). Catalysed by acetyl-CoA synthetase: acs (K9M52_07670).
* Acetyl adenylate <=> Acetyl-CoA. Acetyl adenylate + CoA <=> AMP + Acetyl-CoA (R00236, EC 6.2.1.1). Catalysed by acetyl-CoA synthetase: acs.
* Acetyl-CoA => Acetoacetyl-CoA. 2 Acetyl-CoA <=> CoA + Acetoacetyl-CoA (R00238, EC 2.3.1.9). Catalysed by acetyl-CoA C-acetyltransferase: K9M52_01810.
* Acetyl-CoA => Malonyl-CoA. ATP + Acetyl-CoA + HCO3- <=> ADP + Orthophosphate + Malonyl-CoA (R00742, EC 6.4.1.2). Catalysed by acetyl-CoA carboxylase, biotin carboxylase subunit: accC (K9M52_12590); acetyl-CoA carboxylase carboxyl transferase subunit alpha: K9M52_17600; acetyl-CoA carboxylase carboxyl transferase subunit beta: accD (K9M52_14330); acetyl-CoA carboxylase biotin carboxyl carrier protein: accB (K9M52_12585).
* Acetyl-CoA => alpha-Isopropylmalate. alpha-Isopropylmalate + CoA <=> Acetyl-CoA + 3-Methyl-2-oxobutanoic acid + H2O (R01213, EC 2.3.3.13). Catalysed by 2-isopropylmalate synthase: K9M52_16300.
* Oxaloacetate <=> Phosphoenolpyruvate. ATP + Oxaloacetate <=> ADP + Phosphoenolpyruvate + CO2 (R00341, EC 4.1.1.49). Catalysed by phosphoenolpyruvate carboxykinase (ATP): pckA (K9M52_13445).
* Phosphoenolpyruvate => Pyruvate. Nucleoside triphosphate + Pyruvate <=> NDP + Phosphoenolpyruvate (R02320, EC 2.7.1.40). Catalysed by pyruvate kinase: pyk.
* (S)-Malate <=> Fumarate. (S)-Malate <=> Fumarate + H2O (R01082, EC 4.2.1.2). Catalysed by fumarate hydratase, class II: fumC (K9M52_13065).
* (S)-Malate <=> Oxaloacetate. (S)-Malate + FAD <=> Oxaloacetate + FADH2 (R01257, EC 1.1.5.4). Catalysed by malate dehydrogenase (quinone): K9M52_10180.
* (S)-Lactate => Pyruvate. (S)-Lactate + 2 Ferricytochrome c <=> Pyruvate + 2 Ferrocytochrome c + 2 H+ (R00196, EC 1.1.2.3). Catalysed by L-lactate dehydrogenase (cytochrome): K9M52_09855.
* Ethanol <=> Acetaldehyde. Ethanol + NADP+ <=> Acetaldehyde + NADPH + H+ (R00746, EC 1.1.1.2). Catalysed by alcohol dehydrogenase (NADP+): K9M52_14525, K9M52_16810.
* (R)-S-Lactoylglutathione => (R)-Lactate. (R)-S-Lactoylglutathione + H2O <=> Glutathione + (R)-Lactate (R01736, EC 3.1.2.6). Catalysed by hydroxyacylglutathione hydrolase: K9M52_11295.
* (R)-S-Lactoylglutathione <=> Methylglyoxal. (R)-S-Lactoylglutathione <=> Glutathione + Methylglyoxal (R02530, EC 4.4.1.5). Catalysed by lactoylglutathione lyase: K9M52_09270.

Name of this pathway: Pyruvate metabolism - Arachidicoccus terrestris
KEGG pathway atee00620
Class: Metabolism > Carbohydrate metabolism

## Modules complete in this genome
* Pyruvate oxidation, pyruvate => acetyl-CoA (M00307)
